Clusters of the STRING functional association network
Organism: Papaver somniferum

Mixed, incl. Response to sodium phosphate, and Serine incorporator (Serinc): C5167_037543, C5167_037555, C5167_039095, C5167_038155, C5167_040547, C5167_040301, C5167_017260, C5167_040548, C5167_041077, C5167_020398, C5167_012046, C5167_012806, C5167_012041, C5167_012099, C5167_012091, C5167_014437, C5167_015860, C5167_005897, C5167_007023, C5167_021981, THI1-2, C5167_009488, C5167_010128, C5167_009332, C5167_010062, C5167_010502, C5167_031657, C5167_031959, C5167_033931, C5167_033947, C5167_034790, C5167_047959, C5167_048005, C5167_000164, C5167_000687, C5167_001116, C5167_001310, C5167_042514, C5167_044260, C5167_044662, C5167_046619, C5167_046616, C5167_046629
Mixed, incl. Response to sodium phosphate, and Serine incorporator (Serinc): C5167_037543, C5167_037555, C5167_039095, C5167_038155, C5167_040301, C5167_012806, C5167_012099, C5167_012091, C5167_005897, C5167_007023, C5167_021981, THI1-2, C5167_009488, C5167_010128, C5167_010062, C5167_010502, C5167_031959, C5167_033947, C5167_047959, C5167_048005, C5167_000687, C5167_001116, C5167_044260, C5167_044662, C5167_046619, C5167_046616, C5167_046629
Mixed, incl. Serine incorporator (Serinc), and Response to sodium phosphate: C5167_037543, C5167_037555, C5167_039095, C5167_038155, C5167_012806, C5167_012099, C5167_012091, C5167_005897, C5167_007023, C5167_021981, THI1-2, C5167_009488, C5167_010128, C5167_010062, C5167_010502, C5167_031959, C5167_033947, C5167_047959, C5167_048005, C5167_000687, C5167_044662, C5167_046616
Mixed, incl. Serine incorporator (Serinc), and Response to hydroperoxide: C5167_037543, C5167_037555, C5167_039095, C5167_038155, C5167_012806, C5167_012099, C5167_012091, C5167_005897, THI1-2, C5167_009488, C5167_010128, C5167_010062, C5167_031959, C5167_033947, C5167_047959, C5167_048005, C5167_044662
Mixed, incl. Serine incorporator (Serinc), and Lipid binding protein BPI/LBP: C5167_039095, C5167_012806, C5167_012099, C5167_012091, C5167_005897, THI1-2, C5167_009488, C5167_010062, C5167_031959, C5167_033947, C5167_047959, C5167_044662
Mixed, incl. Serine incorporator (Serinc), and Zn-finger in ubiquitin-hydrolases and other protein: C5167_012099, C5167_012091, C5167_005897, C5167_010062, C5167_031959, C5167_044662
Serine incorporator (Serinc), and Lipid binding protein BPI/LBP: C5167_039095, C5167_012806, THI1-2, C5167_009488, C5167_033947, C5167_047959
Thaumatin family, and Bet v I type allergen: C5167_040547, C5167_017260, C5167_040548, C5167_020398, C5167_012046, C5167_012041, C5167_014437, C5167_009332, C5167_031657, C5167_033931, C5167_000164, C5167_042514
poly(A) binding, and Thaumatin family: C5167_017260, C5167_020398, C5167_014437, C5167_009332, C5167_031657
Mixed, incl. ABC transporter A, and ATPase family AAA domain-containing protein 3, N-terminal: C5167_037001, C5167_041139, C5167_017075, C5167_019442, C5167_019028, C5167_012250, C5167_011994, C5167_011995, C5167_013919, C5167_004353, C5167_005987, C5167_005988, C5167_022543, C5167_022538, C5167_022539, C5167_023233, C5167_025658, C5167_025945, C5167_008487, C5167_025664, C5167_011335, C5167_033416, C5167_032714, C5167_034596, C5167_033773, C5167_035370, C5167_035439, C5167_048281, C5167_049498, C5167_050296, C5167_001772, C5167_002976, C5167_042471, C5167_042447, C5167_042452, C5167_045765
Mixed, incl. ABC transporter A, and ATPase family AAA domain-containing protein 3, N-terminal: C5167_037001, C5167_041139, C5167_017075, C5167_019028, C5167_012250, C5167_011994, C5167_011995, C5167_013919, C5167_004353, C5167_005987, C5167_005988, C5167_022543, C5167_022538, C5167_022539, C5167_025658, C5167_025945, C5167_008487, C5167_025664, C5167_011335, C5167_033416, C5167_032714, C5167_033773, C5167_035370, C5167_035439, C5167_048281, C5167_049498, C5167_050296, C5167_002976, C5167_042471, C5167_042447, C5167_042452
ABC transporter A, and TMEM14 family: C5167_037001, C5167_041139, C5167_017075, C5167_011994, C5167_011995, C5167_004353, C5167_005987, C5167_005988, C5167_022543, C5167_022538, C5167_022539, C5167_025658, C5167_008487, C5167_025664, C5167_035370, C5167_035439, C5167_042471, C5167_042447, C5167_042452
ABC transporter A: C5167_011995, C5167_004353, C5167_005987, C5167_005988, C5167_022543, C5167_022538, C5167_022539, C5167_035370, C5167_042471, C5167_042447, C5167_042452
ABC-2 family transporter protein: C5167_011995, C5167_004353, C5167_005988, C5167_022538, C5167_035370
TMEM14 family, and Domain of unknown function DUF4149: C5167_037001, C5167_041139, C5167_017075, C5167_008487, C5167_035439
Mixed, incl. ATPase family AAA domain-containing protein 3, N-terminal, and Regulation of potassium ion transport: C5167_019028, C5167_012250, C5167_013919, C5167_025945, C5167_011335, C5167_033416, C5167_032714, C5167_033773, C5167_048281, C5167_049498, C5167_050296, C5167_002976
ATPase family AAA domain-containing protein 3, N-terminal, and Kinesin complex: C5167_019028, C5167_013919, C5167_032714, C5167_048281, C5167_049498, C5167_002976
Mixed, incl. Regulation of potassium ion transport, and VASt domain: C5167_012250, C5167_025945, C5167_011335, C5167_033416, C5167_033773, C5167_050296
Mixed, incl. Optic atrophy 3-like, and Phosphatidylinositol 3- and 4-kinase: C5167_037442, C5167_038863, C5167_039532, C5167_039834, C5167_040238, C5167_040274, C5167_019883, C5167_018536, C5167_018685, C5167_015530, C5167_005738, C5167_022798, C5167_023845, C5167_025158, C5167_008033, C5167_008971, C5167_010019, C5167_031794, C5167_032460, C5167_033588, C5167_034424, C5167_033125, C5167_035411, C5167_049584, C5167_000444, C5167_001833, C5167_000998, C5167_002565, C5167_003196, C5167_003904, C5167_003608, C5167_044036, C5167_044253, C5167_046051, C5167_045063, C5167_045735, C5167_045720
Mixed, incl. Optic atrophy 3-like, and RAB6-interacting golgin: C5167_037442, C5167_038863, C5167_039532, C5167_039834, C5167_019883, C5167_018536, C5167_018685, C5167_015530, C5167_023845, C5167_008033, C5167_008971, C5167_010019, C5167_031794, C5167_032460, C5167_033588, C5167_034424, C5167_035411, C5167_049584, C5167_000444, C5167_001833, C5167_000998, C5167_002565, C5167_003196, C5167_003904, C5167_003608, C5167_044036, C5167_044253, C5167_046051, C5167_045063, C5167_045735, C5167_045720
Mixed, incl. Optic atrophy 3-like, and CASP-like protein 5: C5167_039532, C5167_039834, C5167_019883, C5167_018536, C5167_018685, C5167_015530, C5167_023845, C5167_008033, C5167_008971, C5167_010019, C5167_031794, C5167_033588, C5167_034424, C5167_035411, C5167_000444, C5167_002565, C5167_003196, C5167_003904, C5167_003608, C5167_044036, C5167_044253, C5167_046051, C5167_045720
Mixed, incl. CASP-like protein 5, and Hormone activity: C5167_019883, C5167_018536, C5167_015530, C5167_023845, C5167_010019, C5167_031794, C5167_033588, C5167_034424, C5167_035411, C5167_000444, C5167_002565, C5167_003196, C5167_003904, C5167_003608, C5167_044036, C5167_044253, C5167_046051, C5167_045720
Mixed, incl. CASP-like protein 5, and Tissue homeostasis: C5167_019883, C5167_015530, C5167_033588, C5167_034424, C5167_035411, C5167_000444, C5167_002565, C5167_003196, C5167_003904, C5167_003608, C5167_044036, C5167_046051, C5167_045720
Mixed, incl. Choline transporter-like, and Lecithin:cholesterol acyltransferase: C5167_019883, C5167_003196, C5167_003608, C5167_044036, C5167_045720
RAB6-interacting golgin, and RNA recognition motif: C5167_032460, C5167_049584, C5167_001833, C5167_000998, C5167_045063, C5167_045735
Phosphatidylinositol 3- and 4-kinase, and Pepsin-like domain, plant: C5167_040238, C5167_040274, C5167_005738, C5167_022798, C5167_025158, C5167_033125
Mostly uncharacterized, incl. C-type lectin fold, and Short-chain carboxylesterase activity: C5167_037740, C5167_040639, C5167_040382, C5167_040725, C5167_014152, C5167_013180, C5167_014534, C5167_015223, C5167_005162, C5167_005973, C5167_006813, C5167_022206, C5167_022551, C5167_024259, C5167_025196, C5167_025927, C5167_024641, C5167_010300, C5167_032459, C5167_032616, C5167_033019, C5167_048784, C5167_049585, C5167_049423, C5167_050603, C5167_002315, C5167_042867, C5167_003411, C5167_042428, C5167_046034, C5167_046892
Mostly uncharacterized, incl. C-type lectin fold, and Short-chain carboxylesterase activity: C5167_037740, C5167_040639, C5167_040382, C5167_040725, C5167_013180, C5167_014534, C5167_015223, C5167_005162, C5167_006813, C5167_022206, C5167_024259, C5167_025196, C5167_010300, C5167_032459, C5167_032616, C5167_048784, C5167_049585, C5167_049423, C5167_050603, C5167_002315, C5167_003411, C5167_046034
Mixed, incl. C-type lectin fold, and SOUL haem-binding protein: C5167_037740, C5167_040639, C5167_040382, C5167_014534, C5167_015223, C5167_005162, C5167_006813, C5167_022206, C5167_025196, C5167_010300, C5167_032459, C5167_032616, C5167_048784, C5167_049585, C5167_049423, C5167_003411, C5167_046034
Mixed, incl. C-type lectin fold, and SOUL haem-binding protein: C5167_040639, C5167_040382, C5167_015223, C5167_006813, C5167_022206, C5167_025196, C5167_032459, C5167_032616, C5167_049585, C5167_049423, C5167_003411, C5167_046034
Mixed, incl. C-type lectin fold, and Protein of unknown function DUF707: C5167_040639, C5167_006813, C5167_025196, C5167_032459, C5167_049423
Mixed, incl. C-type lectin fold, and ER retention sequence binding: C5167_040382, C5167_015223, C5167_022206, C5167_032616, C5167_049585
Short-chain carboxylesterase activity, and Myb family transcription factor MPH1/MOF1: C5167_040725, C5167_013180, C5167_024259, C5167_050603, C5167_002315
Mixed, incl. tRNA (guanine(37)-N(1))-methyltransferase, eukaryotic, and Determination of bilateral symmetry: C5167_014152, C5167_025927, C5167_024641, C5167_033019, C5167_042428
Mixed, incl. GDP-fucose protein O-fucosyltransferase, and Protein of unknown function (DUF616): C5167_037304, C5167_039774, C5167_038981, C5167_038766, C5167_038778, C5167_039141, C5167_039390, C5167_040628, C5167_020821, C5167_012795, C5167_014644, C5167_005439, C5167_005835, C5167_004883, C5167_005903, C5167_007024, C5167_023097, C5167_021982, C5167_022653, C5167_023117, C5167_024261, C5167_024049, C5167_023672, C5167_009159, C5167_009436, C5167_009874, C5167_010482, C5167_011162, C5167_011160, C5167_032060, C5167_031943, C5167_032066, C5167_033445, C5167_033365, C5167_034668, C5167_048550, C5167_050345, C5167_050660, C5167_049698, C5167_050599, C5167_002028, C5167_002684, C5167_003782, C5167_043520, C5167_046146, C5167_046978
GDP-fucose protein O-fucosyltransferase, and Protein of unknown function (DUF616): C5167_039774, C5167_038981, C5167_038766, C5167_038778, C5167_039390, C5167_012795, C5167_014644, C5167_004883, C5167_005903, C5167_007024, C5167_021982, C5167_022653, C5167_024261, C5167_024049, C5167_023672, C5167_009159, C5167_010482, C5167_011162, C5167_011160, C5167_032060, C5167_031943, C5167_033445, C5167_034668, C5167_048550, C5167_050660, C5167_049698, C5167_050599, C5167_046146
GDP-fucose protein O-fucosyltransferase, and Protein of unknown function DUF707: C5167_038981, C5167_039390, C5167_012795, C5167_014644, C5167_004883, C5167_005903, C5167_007024, C5167_021982, C5167_022653, C5167_024261, C5167_023672, C5167_009159, C5167_010482, C5167_011162, C5167_032060, C5167_033445, C5167_034668, C5167_048550, C5167_050660, C5167_049698, C5167_050599, C5167_046146
GDP-fucose protein O-fucosyltransferase, and Protein of unknown function DUF707: C5167_038981, C5167_039390, C5167_012795, C5167_014644, C5167_004883, C5167_024261, C5167_023672, C5167_009159, C5167_010482, C5167_032060, C5167_033445, C5167_034668, C5167_048550, C5167_050660, C5167_049698, C5167_050599
Mixed, incl. Protein of unknown function DUF707, and Protein of unknown function (DUF616): C5167_039390, C5167_012795, C5167_014644, C5167_004883, C5167_024261, C5167_009159, C5167_010482, C5167_032060, C5167_033445, C5167_048550, C5167_050660
Protein of unknown function DUF707, and Protein of unknown function (DUF616): C5167_039390, C5167_024261, C5167_010482, C5167_033445, C5167_048550, C5167_050660
